Organism: Zea mays NC358
Source: MaizeGDB_E2P2_NC358 E2P2 pathway table (computationally predicted pathway/genome database)

Steps:
1. sn-glycerol 3-phosphate + an oleoyl-[acp] => a soluble [acyl-carrier protein] + 1-oleoyl-sn-glycerol 3-phosphate (EC 2.3.1.15)
   enzyme: glycerol-3-phosphate 1-O-acyltransferase, encoded by Zm00037ab005440, Zm00037ab024910, Zm00037ab048300, Zm00037ab056650, Zm00037ab063630, Zm00037ab115890, Zm00037ab127890, Zm00037ab137450, Zm00037ab148260, Zm00037ab160040, Zm00037ab174180, Zm00037ab227150, Zm00037ab294090, Zm00037ab327630, Zm00037ab351760, Zm00037ab355550, Zm00037ab363080, Zm00037ab399890
2. 1-oleoyl-sn-glycerol 3-phosphate + a palmitoyl-[acp] => a soluble [acyl-carrier protein] + 1-18:1-2-16:0-phosphatidate (EC 2.3.1.51)
   enzyme: 1-acylglycerol-3-phosphate O-acyltransferase, encoded by Zm00037ab102970, Zm00037ab115210, Zm00037ab152220, Zm00037ab166960, Zm00037ab223090, Zm00037ab296400
3. CTP + 1-18:1-2-16:0-phosphatidate + H+ => CDP-1-18:1(9Z)-2-16:0-glycerol + diphosphate (EC 2.7.7.41)
   enzyme: phosphatidate cytidylyltransferase, encoded by Zm00037ab046360, Zm00037ab097920, Zm00037ab153460, Zm00037ab191820, Zm00037ab203790, Zm00037ab210900, Zm00037ab233480, Zm00037ab374520
4. CDP-1-18:1(9Z)-2-16:0-glycerol + sn-glycerol 3-phosphate => CMP + H+ + phosphatidylglycerolphosphate (1-oleoyl, 2-palmitoyl) (EC 2.7.8.5)
   enzyme: CDP-diacylglycerol--glycerol-3-phosphate 1-phosphatidyltransferase, encoded by Zm00037ab151810

Genes (33): Zm00037ab005440, Zm00037ab024910, Zm00037ab048300, Zm00037ab056650, Zm00037ab063630, Zm00037ab115890, Zm00037ab127890, Zm00037ab137450, Zm00037ab148260, Zm00037ab160040, Zm00037ab174180, Zm00037ab227150, Zm00037ab294090, Zm00037ab327630, Zm00037ab351760, Zm00037ab355550, Zm00037ab363080, Zm00037ab399890, Zm00037ab102970, Zm00037ab115210, Zm00037ab152220, Zm00037ab166960, Zm00037ab223090, Zm00037ab296400, Zm00037ab046360, Zm00037ab097920, Zm00037ab153460, Zm00037ab191820, Zm00037ab203790, Zm00037ab210900, Zm00037ab233480, Zm00037ab374520, Zm00037ab151810

This is the pathway CDP-diacylglycerol biosynthesis IV

Identifier: PWYQT-4482
Synonyms: CDP-diacylglycerol biosynthesis (plastidic)
Pathway class: Pathways
Evidence in the reference record: author statement
References: PMID 22303259
